One subsystem of EMBL GEMs Flavobacterium gelidilacus DSM 15343, a genome-scale metabolic model of Flavobacterium gelidilacus DSM 15343: 42 reactions and 32 genes.
The model file names no subsystems; reactions are grouped by the subsystem or pathway that their identifiers have in BiGG, VMH, KEGG or MetaCyc, so a group may be only a fragment of its pathway.

1. Arabinose-5-phosphate isomerase, EC 5.3.1.13
   D-Ribulose 5-phosphate <-> D-Arabinose 5-phosphate  (cytosol)
   Genes: WP_026717948.1

2. N-acetylmuramate 6-phosphate hydrolase, EC 4.2.1.126
   N-acetylmuramate 6-phosphate + H2O -> N-Acetyl-D-glucosamine 6-phosphate + D-Lactate  (cytosol)
   Genes: WP_026716414.1

3. N-acetylglucosamine-6-phosphate deacetylase, EC 3.5.1.25
   N-Acetyl-D-glucosamine 6-phosphate + H2O -> Acetate + D-Glucosamine 6-phosphate  (cytosol)
   Genes: WP_026717058.1

4. Aldehyde dehydrogenase (propanal, NADP)
   H2O + NADP+ + Propanal -> 2 H+ + NADPH + Propionate (n-C3:0)  (cytosol)
   Genes: WP_026715613.1

5. Acetate-CoA ligase (ADP-forming), EC 6.2.1.13
   ATP + CoA + Propionate (n-C3:0) -> ADP + Phosphate + Propanoyl-CoA  (cytosol)
   Genes: WP_026715763.1

6. Pyruvate synthase
   2-Oxobutanoate + CoA + Ferredoxin (oxidized form 4:2) <-> CO2 + H+ + Propanoyl-CoA + Ferredoxin (reduced form 4:2)  (cytosol)

7. 4-methyl-2-oxopentaoate dehydrogenase (ferredoxin)
   4-Methyl-2-oxopentanoate + CoA + Ferredoxin (oxidized form 4:2) <-> CO2 + H+ + Isovaleryl-CoA + Ferredoxin (reduced form 4:2)  (cytosol)

8. 3-methyl-2-oxopentanoate dehydrogenase (ferredoxin)
   (S)-3-Methyl-2-oxopentanoate + CoA + Ferredoxin (oxidized form 4:2) <-> CO2 + H+ + 2-Methylbutanoyl-CoA + Ferredoxin (reduced form 4:2)  (cytosol)

9. 3-oxoacid CoA-transferase (Succinyl-CoA: 3-methylbutanoate)
   Succinyl-CoA + 3-Methylbutanoic acid <-> Succinate + Isovaleryl-CoA  (cytosol)

10. Allantoate amidohydrolase, EC 3.5.3.9
   Allantoate + 2 H+ + 2 H2O -> CO2 + 2 Ammonium + (-)-Ureidoglycolate  (cytosol)

11. L-fucose isomerase, EC 5.3.1.3
   D Arabinose <-> D-Ribulose  (cytosol)
   Genes: WP_026718213.1

12. 3,5-cyclic-nucleotide phosphodiesterase
   H2O + Cyclic diguanosine monophosphate -> H+ + 5-Phosphoguanylyl(3->5)guanosine  (cytosol)
   Genes: WP_026715761.1 or WP_026718101.1 or WP_051191440.1

13. Glycerol-3-phosphate dehydrogenase (NADP), EC 1.1.1.94
   Glycerol 3-phosphate + NADP+ <-> Dihydroxyacetone phosphate + H+ + NADPH  (cytosol)
   Genes: WP_026716748.1

14. Tagatose-bisphosphate aldolase, EC 4.1.2.40
   D-Tagatose 1,6-biphosphate <-> Dihydroxyacetone phosphate + Glyceraldehyde 3-phosphate  (cytosol)

15. Galactitol-1-phosphate dehydrogenase, EC 1.1.1.251, 1.1.1.
   Galactitol 1-phosphate + NAD+ <-> H+ + NADH + D-Tagatose 6-phosphate  (cytosol)

16. Phosphofructokinase, EC 2.7.1.56
   ATP + D-Tagatose 6-phosphate -> ADP + H+ + D-Tagatose 1,6-biphosphate  (cytosol)
   Genes: WP_026715885.1

17. Hydroxypyruvate isomerase, EC 5.3.1.22
   Hydroxypyruvate <-> 2-Hydroxy-3-oxopropanoate  (cytosol)

18. Tartronate semialdehyde reductase, EC 1.1.1.60
   2-Hydroxy-3-oxopropanoate + H+ + NADH <-> (R)-Glycerate + NAD+  (cytosol)

19. Hydroxypyruvate reductase (NADH), EC 1.1.1.81
   H+ + Hydroxypyruvate + NADH -> (R)-Glycerate + NAD+  (cytosol)
   Genes: WP_026716398.1

20. Lactaldehyde dehydrogenase, EC 1.2.1.22
   H2O + L-Lactaldehyde + NAD+ -> 2 H+ + L-Lactate + NADH  (cytosol)
   Genes: WP_026715613.1

21. Lacaldehyde reductase (S-propane-1,2-diol forming), EC 1.1.1.77
   H+ + L-Lactaldehyde + NADH <-> (S)-Propane-1,2-diol + NAD+  (cytosol)

22. Methylmalonyl-CoA mutase
   Succinyl-CoA -> (S)-Methylmalonyl-CoA  (cytosol)
   Genes: WP_026718084.1

23. Methylmalonyl-CoA decarboxylase, EC 4.1.1.9
   H+ + (S)-Methylmalonyl-CoA -> CO2 + Propanoyl-CoA  (cytosol)

24. Methylmalonyl-CoA epimerase, EC 5.1.99.1
   (R)-Methylmalonyl-CoA <-> (S)-Methylmalonyl-CoA  (cytosol)
   Genes: WP_026716625.1

25. Methylmalonyl-CoA mutase, EC 5.4.99.2
   Succinyl-CoA -> (R)-Methylmalonyl-CoA  (cytosol)
   Genes: WP_026718084.1

26. Phenylacetate-CoA ligase, EC 6.2.1.30
   ATP + CoA + Phenylacetic acid -> AMP + Phenylacetyl-CoA + Diphosphate  (cytosol)

27. Ring 1,2-phenylacetyl-CoA epoxidase (NADPH)
   H+ + NADPH + O2 + Phenylacetyl-CoA -> H2O + NADP+ + Ring 1,2-epoxyphenylacetyl-CoA  (cytosol)

28. Ring 1,2-epoxyphenylacetyl-CoA isomerase (oxepin-CoA forming)
   Ring 1,2-epoxyphenylacetyl-CoA <-> 2-oxepin-2(3H)-ylideneacetyl-CoA  (cytosol)
   Genes: WP_026718396.1

29. Oxepin-CoA hydrolase/ 3-oxo-5,6-dehydrosuberyl-CoA semialdehyde dehydrogenase (NADP+)
   2-oxepin-2(3H)-ylideneacetyl-CoA + 2 H2O + NADP+ -> 3-oxo-5,6-dehydrosuberyl-CoA + 2 H+ + NADPH  (cytosol)
   Genes: WP_026718400.1

30. 3-oxo-5,6-dehydrosuberyl-CoA thiolase, EC 2.3.1.223
   3-oxo-5,6-dehydrosuberyl-CoA + CoA -> 2,3-dehydroadipyl-CoA + Acetyl-CoA  (cytosol)
   Genes: WP_026718396.1 and WP_026718399.1

31. 2,3-dehydroadipyl-CoA hydratase, EC 4.2.1.17
   2,3-dehydroadipyl-CoA + H2O <-> (3S)-3-Hydroxyadipyl-CoA  (cytosol)
   Genes: WP_026716141.1

32. 3-hydroxyadipyl-CoA dehydrogenase (NAD+), EC 1.1.1.35
   (3S)-3-Hydroxyadipyl-CoA + NAD+ <-> H+ + NADH + 3-Oxoadipyl-CoA  (cytosol)

33. Phosphoglucomutase, EC 5.4.2.5
   D-Glucose 1-phosphate <-> D-Glucose 6-phosphate  (cytosol)
   Genes: WP_026716583.1 or WP_026718264.1

34. Phosphomannomutase, EC 5.4.2.8
   D-Mannose 1-phosphate <-> D-Mannose 6-phosphate  (cytosol)
   Genes: WP_026715581.1 or WP_026716936.1

35. Mannose-6-phosphate isomerase, EC 5.3.1.8
   D-Mannose 6-phosphate <-> D-Fructose 6-phosphate  (cytosol)
   Genes: WP_026717808.1 or WP_026717956.1

36. Phosphopentomutase 2 (deoxyribose), EC 5.4.2.7
   2-Deoxy-D-ribose 1-phosphate <-> 2-Deoxy-D-ribose 5-phosphate  (cytosol)

37. Deoxyribose-phosphate aldolase, EC 4.1.2.4
   2-Deoxy-D-ribose 5-phosphate -> Acetaldehyde + Glyceraldehyde 3-phosphate  (cytosol)
   Genes: WP_026716838.1

38. Aldehyde dehydrogenase (acetaldehyde, NAD), EC 1.2.1.5
   Acetaldehyde + H2O + NAD+ -> Acetate + 2 H+ + NADH  (cytosol)
   Genes: WP_026715613.1 or WP_026716494.1 or WP_026716691.1

39. Aldehyde dehydrogenase (acetaldehyde, NADP), EC 1.2.1.5
   Acetaldehyde + H2O + NADP+ -> Acetate + 2 H+ + NADPH  (cytosol)
   Genes: WP_026715613.1

40. UDPglucose 4-epimerase, EC 5.1.3.2
   UDPglucose <-> UDPgalactose  (cytosol)
   Genes: WP_026717518.1 or WP_026717750.1 or WP_026717752.1 or WP_026718219.1 or WP_084518986.1

41. Xylose isomerase, EC 5.3.1.5
   D-Glucose <-> D-Fructose  (cytosol)

42. Hexokinase (D-fructose:ATP), EC 2.7.1.4
   ATP + D-Fructose -> ADP + D-Fructose 6-phosphate + H+  (cytosol)

Subsystem: Alternate Carbon Metabolism